Dpysl5
Organism: Rattus norvegicus (translated from human by orthology)
Evidence: text mining, prediction, high-throughput screens or automatic expansion of pathway diagrams; not curated as such by hand
Identifier: Q9JHU0
Protein name: Dihydropyrimidinase-related protein 5

Text-mined or predicted regulation:
- Transcription factors without a cited paper, each regulates transcription of Dpysl5: A0A8I5ZMQ8, E2f4, Egr1, Esr1, Ets1, Foxa1, Hnf4a, Mitf, Tfap2c [PAZAR, DoRothEA confidence D]; A6HL66, Sp4 [ReMap, DoRothEA confidence D]; A6IHU9 [ARACNe-GTEx, PAZAR, DoRothEA confidence D]; Prdm14 [PAZAR, ReMap, DoRothEA confidence B]; Znf143 [HOCOMOCO, ReMap, DoRothEA confidence C]
- Phosphorylation at Thr509 by Gsk3b [Sparser; PMID 32804096]
- Phosphorylation at Thr514 by Gsk3b [Sparser; PMID 32804096]